EMBL GEMs Rouxiella chamberiensis 130333: Glutamate metabolism
Organism: Rouxiella chamberiensis 130333
6 reactions and 7 genes.
The model file names no subsystems; reactions are grouped by the subsystem or pathway that their identifiers have in BiGG, VMH, KEGG or MetaCyc, so a group may be only a fragment of its pathway.

1. Glutaminase, EC 6.3.5.5
   L-Glutamine + H2O -> L-Glutamate + Ammonium  (periplasm)
   Genes: WP_045048093.1

2. Glutamine synthetase, EC 6.3.1.2
   ATP + L-Glutamate + Ammonium -> ADP + L-Glutamine + H+ + Phosphate  (cytosol)
   Genes: WP_045047244.1 or WP_045049687.1

3. Glutaminase, EC 6.3.5.5
   L-Glutamine + H2O -> L-Glutamate + Ammonium  (cytosol)
   Genes: WP_045049188.1

4. Glutamate dehydrogenase  NAD, EC 1.4.1.4
   L-Glutamate + H2O + NAD+ -> 2-Oxoglutarate + H+ + NADH + Ammonium  (cytosol)
   Genes: WP_045046817.1

5. Glutamate dehydrogenase (NADP), EC 1.4.1.4
   L-Glutamate + H2O + NADP+ <-> 2-Oxoglutarate + H+ + NADPH + Ammonium  (cytosol)
   Genes: WP_045046817.1

6. Glutamate synthase (NADPH), EC 1.4.1.13
   2-Oxoglutarate + L-Glutamine + H+ + NADPH -> 2 L-Glutamate + NADP+  (cytosol)
   Genes: WP_045048366.1 and WP_045048367.1

Genes: WP_045047244.1, WP_045049687.1, WP_045046817.1, WP_045049188.1, WP_045048093.1, WP_045048366.1, WP_045048367.1